Pathway: C5-Branched dibasic acid metabolism - Streptomyces microflavus
KEGG pathway sfi00660
Organism: Streptomyces microflavus (Prokaryotes > Bacteria > Actinomycetota > Streptomyces)
Projected from a reference pathway through KEGG orthologs, so not all of it need apply to this organism.
Class: Metabolism > Carbohydrate metabolism

## Isoleucine biosynthesis, pyruvate => 2-oxobutanoate (module M00535, partly present)
1. Pyruvate => (R)-2-Methylmalate. Reaction R07399. No gene is listed for this step.
2. (R)-2-Methylmalate <=> 2-Methylmaleate. (R)-2-Methylmalate <=> 2-Methylmaleate + H2O (R03896, EC 4.2.1.35). Catalysed by 3-isopropylmalate/(R)-2-methylmalate dehydratase large subunit: SFUL_5447; 3-isopropylmalate/(R)-2-methylmalate dehydratase small subunit: SFUL_5448.
3. 2-Methylmaleate <=> D-erythro-3-Methylmalate. 2-Methylmaleate + H2O <=> D-erythro-3-Methylmalate (R03898, EC 4.2.1.35). Catalysed by 3-isopropylmalate/(R)-2-methylmalate dehydratase large subunit: SFUL_5447; 3-isopropylmalate/(R)-2-methylmalate dehydratase small subunit: SFUL_5448.
4. D-erythro-3-Methylmalate <=> 2-Oxobutanoate. 2-Oxobutanoate + CO2 + NADH + H+ <=> D-erythro-3-Methylmalate + NAD+ (R00994, EC 1.1.1.85). Catalysed by 3-isopropylmalate dehydrogenase: SFUL_5383.

## Further reactions
- Pyruvate => (S)-2-Acetolactate. (S)-2-Acetolactate + CO2 <=> 2 Pyruvate (R00226, EC 2.2.1.6). Catalysed by acetolactate synthase I/II/III large subunit: SFUL_2339, SFUL_5366; acetolactate synthase I/III small subunit: SFUL_5367.
- Itaconate <=> Itaconyl-CoA. ATP + Itaconate + CoA <=> ADP + Orthophosphate + Itaconyl-CoA (R02404, EC 6.2.1.5). Catalysed by succinyl-CoA synthetase alpha subunit: SFUL_4611; succinyl-CoA synthetase beta subunit: SFUL_4610.
